A KEGG organism pathway
Organism: Acidovorax carolinensis NA2 (Prokaryotes > Bacteria > Betaproteobacteria > Acidovorax)
The steps and any description are KEGG's general ones. This genome's genes are matched to them by orthology.

Reactions:
* UDP-glucose <=> UDP-glucuronate. UDP-glucose + H2O + 2 NAD+ <=> UDP-glucuronate + 2 NADH + 2 H+ (R00286, EC 1.1.1.22). Catalysed by UDPglucose 6-dehydrogenase: CBP33_17170.
* D-Glucose 1-phosphate => UDP-glucose. UTP + D-Glucose 1-phosphate <=> Diphosphate + UDP-glucose (R00289, EC 2.7.7.9). Catalysed by UTP--glucose-1-phosphate uridylyltransferase: CBP33_05625.
* 2,5-Dioxopentanoate => 2-Oxoglutarate. 2,5-Dioxopentanoate + NAD+ + H2O <=> 2-Oxoglutarate + NADH + H+ (R11768, EC 1.2.1.-). Catalysed by alpha-ketoglutaric semialdehyde dehydrogenase: CBP33_16710.
* D-Ribulose 5-phosphate <=> D-Xylulose 5-phosphate (R01529, EC 5.1.3.1). Catalysed by ribulose-phosphate 3-epimerase: CBP33_17325.

Name of this pathway: Pentose and glucuronate interconversions - Acidovorax carolinensis NA2
KEGG pathway acid00040
Class: Metabolism > Carbohydrate metabolism
